EMBL GEMs Azospirillum brasilense Sp 7: Exchange and demand reactions
Organism: Azospirillum brasilense Sp 7
174 reactions.

Boundary reactions, extracellular space, both ways: D-Glucose; H2O; 2-Dehydro-D-gluconate; H+; 2 Hydroxymethyl phenol; 2-Phosphoglycolate; D-Glycerate 2-phosphate; L-Leucine; 3 Hydroxyphenylacetic acid; 3-Methylbutanoic acid; 3-Phospho-D-glycerate; 4-Hydroxybenzoate; L-Alanine; 4-Hydroxy-L-threonine; Chloride; Dextrin; L-Arabinose; Acetaldehyde; Acetate; Choline; Cis-Aconitate; Phosphate; R Acetoin; Ammonium; 2-Oxoglutarate; L-Malate; D-Alanine; Glycine; L-Threonine; L-Arginine; Cys-Gly; Maltose; D Arabinose; Fe3+; L-Lysine; L-Aspartate; L-Phenylalanine; Arsenite; Arsenate; Potassium; Cellobiose; Methanol; Alpha Methyl D glucoside; Beta Methylglucoside; Butanol; Butyrate (n-C4:0); Benzoate; Calcium; Cellulose (n=4 repeating units); Citrate; Magnesium; Mn2+; Co2+; Zinc; Succinate; Formate; Oxalate; CO2; Cu2+; Cu+; O2; L-Glutamate; Diacetyl; Decanoate (n-C10:0); Dodecanoate (n-C12:0); 2-Dehydro-3-deoxy-D-gluconate; D-Lactate; Deoxyribose; 1-deoxy-D-xylulose; Celluose (n=500 repeating units, beta-1,4 glc); D-Galacturonate; Hexadecanoate (n-C16:0); Hexadecenoate (n-C16:1); Octadecanoate (n-C18:0); Octadecenoate (n-C18:1); Tetradecanoate (n-C14:0); Ethanolamine; Ethanol; H2; Fe2+; Enterochelin; Formamide; Folate; D-Fructose; Fumarate; Sn-Glycero-3-phosphocholine; Sn-Glycero-3-phospho-1-inositol; Glycerophosphoserine; D-Galactonate; D-Galactarate; Galactitol; Reduced glutathione; D-Glucuronate; Beta-1,3/1,4-glucan (Barley, n=1500, Glc beta1->3,4 Glc); Beta-1,3/1,4-glucan (Barley, n=6, Glc beta1->3,4 Glc); Beta-1,3/1,4-glucan (Barley, n=4, Glc beta1->3,4 Glc); Glycerol 3-phosphate; Glycine betaine; Glycerol 2-phosphate; Glycolate; Glycerol; 4-Amino-4-deoxy-L-arabinose modified core oligosaccharide lipid A (G. metallireducens, variant 1); Guanine; Hydrogen sulfide; 3-hydroxycinnamic acid; L-Histidine; 4-Hydroxyphenylacetate; Hypoxanthine; Hexanoate (n-C6:0); Taurine; Isobutyrate; Isocitrate; L-Isoleucine; Myo-Inositol; KDO(2)-lipid IV(A); Lactose; KDO(2)-lipid (A); L-Lactate; D-Malate; Maltoheptaose; Mannotetraose; Two linked disacharide pentapeptide murein units (uncrosslinked, middle of chain); Two disacharide linked murein units, pentapeptide crosslinked tetrapeptide (A2pm->D-ala) (middle of chain); Three disacharide linked murein units (pentapeptide crosslinked tetrapeptide (A2pm->D-ala) tetrapeptide corsslinked tetrapeptide (A2pm->D-ala)) (middle of chain); Two disacharide linked murein units, tetrapeptide corsslinked tetrapeptide (A2pm->D-ala) (middle of chain); Three disacharide linked murein units (tetrapeptide crosslinked tetrapeptide (A2pm->D-ala) & tetrapeptide corsslinked tetrapeptide (A2pm->D-ala)) (middle of chain); Two linked disacharide pentapeptide and tetrapeptide murein units (uncrosslinked, middle of chain); Two linked disacharide tetrapeptide murein units (uncrosslinked, middle of chain); Two linked disacharide tetrapeptide and tripeptide murein units (uncrosslinked, middle of chain); Two linked disacharide pentapeptide and tripeptide murein units (uncrosslinked, middle of chain); L-Methionine; Molybdate; Nitrite; Nitrate; Nitric oxide; Oxaloacetate; Undecaprenyl diphosphate galactose-rhamnose-mannose-abequose-acetyl; Octanoate (n-C8:0); Orotate; Phenylacetic acid; Propionate (n-C3:0); 1-Propanol; L-Prolinylglycine; Putrescine; Pyridoxine; Pyruvate; Sulfate; Urate; L-Valine; Raffinose.

Boundary reactions, extracellular space, both ways: Spermidine; D-Ribose; Salmochelin-S4; Salicin; Shikimate; Sulfite; Sulfur; Sucrose; D-tartrate; Tetrathionate; Toluene; Trehalose; Thiosulfate; Tetradecenoate (n-C14:1); Uracil; Xanthine.

Boundary reactions, cytosol, leaves the system: 2-Octaprenyl-6-hydroxyphenol; P-Cresol; 4-Hydroxy-benzyl alcohol; 5'-deoxyribose; Bis-molybdopterin guanine dinucleotide; Heme O; Lipoate (protein bound); Siroheme.